MapMan bin: Protein modification > phosphorylation > TKL protein kinase superfamily > protein kinase (LRR-XII)
Species: Asparagus officinalis
Database: MapMan bin assignment (PLAZA 5.0)
Identifier: 18.4.1.12
Parent bin: Protein modification > phosphorylation > TKL protein kinase superfamily

Genes assigned to this bin (30):
- evm.TU.AsparagusV1_08.306.V1.1
- evm.TU.AsparagusV1_02.1251.V1.1
- evm.TU.AsparagusV1_01.3278.V1.1
- evm.TU.AsparagusV1_04.2496.V1.1
- evm.TU.AsparagusV1_08.297.V1.1
- evm.TU.AsparagusV1_01.1603.V1.1
- evm.TU.AsparagusV1_08.533.V1.1
- evm.TU.AsparagusV1_07.1783.V1.1
- evm.TU.AsparagusV1_06.914.V1.1
- evm.TU.AsparagusV1_04.989.V1.1
- evm.TU.AsparagusV1_08.549.V1.1
- evm.TU.AsparagusV1_08.320.V1.1
- evm.TU.AsparagusV1_01.1634.V1.1
- evm.TU.AsparagusV1_04.982.V1.1
- evm.TU.AsparagusV1_07.1964.V1.1
- evm.TU.AsparagusV1_08.596.V1.1
- evm.TU.AsparagusV1_01.290.V1.1
- evm.TU.AsparagusV1_02.1888.V1.1
- evm.TU.AsparagusV1_04.990.V1.1
- evm.TU.AsparagusV1_08.557.V1.1
- evm.TU.AsparagusV1_08.319.V1.1
- evm.TU.AsparagusV1_03.986.V1.1
- evm.TU.AsparagusV1_01.2265.V1.1
- evm.TU.AsparagusV1_08.527.V1.1
- evm.TU.AsparagusV1_05.2704.V1.1
- evm.TU.AsparagusV1_08.2071.V1.1
- evm.TU.AsparagusV1_08.564.V1.1
- evm.TU.AsparagusV1_04.146.V1.1
- evm.TU.AsparagusV1_07.1775.V1.1
- evm.TU.AsparagusV1_08.303.V1.1
